Pathway: Taurine and hypotaurine metabolism - Aeromicrobium chenweiae
KEGG pathway aez00430
Organism: Aeromicrobium chenweiae (Prokaryotes > Bacteria > Actinomycetota > Aeromicrobium)
Genes are placed on KEGG's reference pathway by orthology. The organism may not use every step.
Class: Metabolism > Metabolism of other amino acids

Reactions:
Taurine => 5-L-Glutamyl-taurine. (5-L-Glutamyl)-peptide + Taurine <=> Peptide + 5-L-Glutamyl-taurine (R01687, EC 2.3.2.2). Catalysed by gamma-glutamyltranspeptidase / glutathione hydrolase: ggt (C3E78_13160), C3E78_13695, C3E78_14430.
L-Alanine <=> Pyruvate. L-Alanine + NAD+ + H2O <=> Pyruvate + Ammonia + NADH + H+ (R00396, EC 1.4.1.1). Catalysed by alanine dehydrogenase: ald (C3E78_03155).
